A KEGG organism pathway
Organism: Bacillus carboniphilus (Prokaryotes > Bacteria > Bacilli > Bacillus)
Derived from the reference map by orthology, which does not show that the pathway is active here.

## Reactions
L-Tyrosine => L-Tyrosyl-tRNA(Tyr). ATP + L-Tyrosine + tRNA(Tyr) <=> AMP + Diphosphate + L-Tyrosyl-tRNA(Tyr) (R02918, EC 6.1.1.1). Catalysed by tyrosyl-tRNA synthetase: tyrS (LC087_09055).
L-Arginine => L-Arginyl-tRNA(Arg). ATP + L-Arginine + tRNA(Arg) <=> AMP + Diphosphate + L-Arginyl-tRNA(Arg) (R03646, EC 6.1.1.19). Catalysed by arginyl-tRNA synthetase: argS (LC087_12850).
L-Asparaginyl-tRNA(Asn) => L-Aspartyl-tRNA(Asn). L-Asparaginyl-tRNA(Asn) + L-Glutamate + Orthophosphate + ADP <=> L-Aspartyl-tRNA(Asn) + L-Glutamine + ATP + H2O (R04212, EC 6.3.5.6). Catalysed by aspartyl-tRNA(Asn)/glutamyl-tRNA(Gln) amidotransferase subunit A: gatA (LC087_16410); aspartyl-tRNA(Asn)/glutamyl-tRNA(Gln) amidotransferase subunit C: gatC (LC087_16405).
L-Cysteine => L-Cysteinyl-tRNA(Cys). ATP + L-Cysteine + tRNA(Cys) <=> AMP + Diphosphate + L-Cysteinyl-tRNA(Cys) (R03650, EC 6.1.1.16). Catalysed by cysteinyl-tRNA synthetase: cysS (LC087_14350).
L-Glutamate => L-Glutamyl-tRNA(Gln). ATP + L-Glutamate + tRNA(Gln) <=> AMP + Diphosphate + L-Glutamyl-tRNA(Gln) (R03651, EC 6.1.1.24). Catalysed by nondiscriminating glutamyl-tRNA synthetase: gltX (LC087_14340).
Glutaminyl-tRNA => L-Glutamyl-tRNA(Gln). Glutaminyl-tRNA + L-Glutamate + Orthophosphate + ADP <=> L-Glutamyl-tRNA(Gln) + L-Glutamine + ATP + H2O (R03905, EC 6.3.5.7). Catalysed by aspartyl-tRNA(Asn)/glutamyl-tRNA(Gln) amidotransferase subunit A: gatA; aspartyl-tRNA(Asn)/glutamyl-tRNA(Gln) amidotransferase subunit C: gatC.
Glycine => Glycyl-tRNA(Gly). ATP + Glycine + tRNA(Gly) <=> AMP + Diphosphate + Glycyl-tRNA(Gly) (R03654, EC 6.1.1.14). Catalysed by glycyl-tRNA synthetase: LC087_07695.
L-Histidine => L-Histidyl-tRNA(His). ATP + L-Histidine + tRNA(His) <=> AMP + Diphosphate + L-Histidyl-tRNA(His) (R03655, EC 6.1.1.21). Catalysed by histidyl-tRNA synthetase: hisS (LC087_08090).
L-Leucine => L-Leucyl-tRNA. ATP + L-Leucine + tRNA(Leu) <=> AMP + Diphosphate + L-Leucyl-tRNA (R03657, EC 6.1.1.4). Catalysed by leucyl-tRNA synthetase: leuS (LC087_09280).
L-Lysine => L-Lysyl-tRNA. ATP + L-Lysine + tRNA(Lys) <=> AMP + Diphosphate + L-Lysyl-tRNA (R03658, EC 6.1.1.6). Catalysed by lysyl-tRNA synthetase, class II: lysS (LC087_14200).
L-Methionine => L-Methionyl-tRNA. ATP + L-Methionine + tRNA(Met) <=> AMP + Diphosphate + L-Methionyl-tRNA (R03659, EC 6.1.1.10). Catalysed by methionyl-tRNA synthetase: metG (LC087_13965), metG (LC087_17130).
L-Methionyl-tRNA + 10-Formyltetrahydrofolate <=> Tetrahydrofolate + N-Formylmethionyl-tRNA (R03940, EC 2.1.2.9). Catalysed by methionyl-tRNA formyltransferase: fmt (LC087_05335).
L-Phenylalanine => L-Phenylalanyl-tRNA(Phe). ATP + L-Phenylalanine + tRNA(Phe) <=> AMP + Diphosphate + L-Phenylalanyl-tRNA(Phe) (R03660, EC 6.1.1.20). Catalysed by phenylalanyl-tRNA synthetase alpha chain: pheS (LC087_08675); phenylalanyl-tRNA synthetase beta chain: pheT (LC087_08670).
L-Serine => L-Seryl-tRNA(Ser). ATP + L-Serine + tRNA(Ser) <=> AMP + Diphosphate + L-Seryl-tRNA(Ser) (R03662, EC 6.1.1.11). Catalysed by seryl-tRNA synthetase: serS (LC087_13810).
L-Threonine => L-Threonyl-tRNA(Thr). ATP + L-Threonine + tRNA(Thr) <=> AMP + Diphosphate + L-Threonyl-tRNA(Thr) (R03663, EC 6.1.1.3). Catalysed by threonyl-tRNA synthetase: thrS (LC087_08740), thrS (LC087_16605).
L-Tryptophan => L-Tryptophanyl-tRNA(Trp). ATP + L-Tryptophan + tRNA(Trp) <=> AMP + Diphosphate + L-Tryptophanyl-tRNA(Trp) (R03664, EC 6.1.1.2). Catalysed by tryptophanyl-tRNA synthetase: trpS (LC087_01560).
L-Valine => L-Valyl-tRNA(Val). ATP + L-Valine + tRNA(Val) <=> AMP + Diphosphate + L-Valyl-tRNA(Val) (R03665, EC 6.1.1.9). Catalysed by valyl-tRNA synthetase: LC087_08360.
L-Aspartate => L-Aspartyl-tRNA(Asp). tRNA(Asp) + L-Aspartate + ATP <=> L-Aspartyl-tRNA(Asp) + Diphosphate + AMP (R05577, EC 6.1.1.12). Catalysed by aspartyl-tRNA synthetase: aspS (LC087_08085).
L-Glutamate => L-Glutamyl-tRNA(Glu). tRNA(Glu) + L-Glutamate + ATP <=> L-Glutamyl-tRNA(Glu) + Diphosphate + AMP (R05578, EC 6.1.1.24). Catalysed by nondiscriminating glutamyl-tRNA synthetase: gltX.
L-Serine => L-Seryl-tRNA(Sec). ATP + L-Serine + tRNA(Sec) <=> AMP + Diphosphate + L-Seryl-tRNA(Sec) (R08218, EC 6.1.1.11). Catalysed by seryl-tRNA synthetase: serS.

## Other genes on the map
LC087_09585: tRNA-Ala [K14218]
LC087_09680: tRNA-Ala [K14218]
LC087_13890: tRNA-Ala [K14218]
LC087_14260: tRNA-Ala [K14218]
LC087_16090: tRNA-Ala [K14218]
LC087_08530: tRNA-Arg [K14219]
LC087_09595: tRNA-Arg [K14219]
LC087_10990: tRNA-Arg [K14219]
LC087_14250: tRNA-Arg [K14219]
LC087_15570: tRNA-Arg [K14219]
LC087_00045: tRNA-Asn [K14220]
LC087_09535: tRNA-Asn [K14220]
LC087_14715: tRNA-Asn [K14220]
LC087_15520: tRNA-Asn [K14220]
LC087_00070: tRNA-Asp [K14221]
LC087_09560: tRNA-Asp [K14221]
LC087_13605: tRNA-Asp [K14221]
LC087_15545: tRNA-Asp [K14221]
LC087_15605: tRNA-Asp [K14221]
LC087_00110: tRNA-Cys [K14222]
LC087_00100: tRNA-Gln [K14223]
LC087_14745: tRNA-Gln [K14223]
LC087_15550: tRNA-Gln [K14223]
LC087_00055: tRNA-Glu [K14224]
LC087_09525: tRNA-Glu [K14224]
LC087_13610: tRNA-Glu [K14224]
LC087_14105: tRNA-Glu [K14224]
LC087_14725: tRNA-Glu [K14224]
LC087_15530: tRNA-Glu [K14224]
LC087_00105: tRNA-Gly [K14225]
LC087_00170: tRNA-Gly [K14225]
LC087_09545: tRNA-Gly [K14225]
LC087_09605: tRNA-Gly [K14225]
LC087_14240: tRNA-Gly [K14225]
LC087_15580: tRNA-Gly [K14225]
LC087_00095: tRNA-His [K14226]
LC087_09550: tRNA-His [K14226]
LC087_09540: tRNA-Ile [K14227]
LC087_13885: tRNA-Ile [K14227]
LC087_16085: tRNA-Ile [K14227]
LC087_00115: tRNA-Leu [K14228]
LC087_00120: tRNA-Leu [K14228]
LC087_09600: tRNA-Leu [K14228]
LC087_09610: tRNA-Leu [K14228]
LC087_14235: tRNA-Leu [K14228]
LC087_14245: tRNA-Leu [K14228]
LC087_15560: tRNA-Leu [K14228]
LC087_15565: tRNA-Leu [K14228]
LC087_09615: tRNA-Lys [K14229]
LC087_13615: tRNA-Lys [K14229]
LC087_14230: tRNA-Lys [K14229]
LC087_15555: tRNA-Lys [K14229]
LC087_00065: tRNA-Met [K14230]
LC087_09565: tRNA-Met [K14230]
LC087_09575: tRNA-Ile [K14230]
LC087_09580: tRNA-Met [K14230]
LC087_14100: tRNA-Met [K14230]
LC087_15540: tRNA-Met [K14230]
LC087_15600: tRNA-Met [K14230]
LC087_00075: tRNA-Phe [K14231]
LC087_09555: tRNA-Phe [K14231]
LC087_13600: tRNA-Phe [K14231]
LC087_09590: tRNA-Pro [K14232]
LC087_14255: tRNA-Pro [K14232]
LC087_15575: tRNA-Pro [K14232]
LC087_09530: tRNA-Ser [K14233]
LC087_09570: tRNA-Ser [K14233]
LC087_13815: tRNA-Ser [K14233]
LC087_15525: tRNA-Ser [K14233]
LC087_00080: tRNA-Thr [K14234]
LC087_09620: tRNA-Thr [K14234]
LC087_14225: tRNA-Thr [K14234]
LC087_14720: tRNA-Thr [K14234]
LC087_14735: tRNA-Thr [K14234]
LC087_00090: tRNA-Trp [K14235]
LC087_00085: tRNA-Tyr [K14236]
LC087_14740: tRNA-Tyr [K14236]
LC087_00060: tRNA-Val [K14237]
LC087_01815: tRNA-Val [K14237]
LC087_09625: tRNA-Val [K14237]
LC087_14220: tRNA-Val [K14237]
LC087_14730: tRNA-Val [K14237]
LC087_15535: tRNA-Val [K14237]

The pathway described above: Aminoacyl-tRNA biosynthesis - Bacillus carboniphilus
KEGG pathway bcao00970
Class: Genetic Information Processing > Translation
